MapMan bin: Protein modification > glycosylation > N-linked glycosylation > dolichol-phosphate biosynthesis > polyprenol reductase (PPRD)
Species: Citrus clementina
Database: MapMan bin assignment (PLAZA 5.0)
Identifier: 18.1.1.1.1
Parent bin: Protein modification > glycosylation > N-linked glycosylation > dolichol-phosphate biosynthesis

Genes assigned to this bin (1):
- LOC18035534 (polyprenol reductase 2)
